Molybdopterin biosynthesis in Fusarium oligoseptatum

Class: Cofactor biosynthesis. Proteins placed by automatic annotation (unreviewed entries).

Member: molybdopterin synthase (EC 2.8.1.12). Genes: cnxH (CEP52_011085, A0A428T4W5)
  2 [molybdopterin-synthase sulfur-carrier protein]-C-terminal-Gly-aminoethanethioate + cyclic pyranopterin phosphate + H2O = molybdopterin + 2 [molybdopterin-synthase sulfur-carrier protein]-C-terminal Gly-Gly + 2 H(+) [RHEA:26333]
Member: molybdopterin molybdotransferase (EC 2.10.1.1); molybdopterin adenylyltransferase (EC 2.7.7.75). Genes: CEP52_012224 (A0A428SZK0)
  adenylyl-molybdopterin + molybdate = Mo-molybdopterin + AMP + H(+) [RHEA:35047]
  molybdopterin + ATP + H(+) = adenylyl-molybdopterin + diphosphate [RHEA:31331]
Member: molybdopterin-synthase adenylyltransferase (EC 2.7.7.80); molybdopterin synthase sulfurtransferase (EC 2.8.1.11). Genes: uba4 (CEP52_006316, A0A428TTH4)
  [molybdopterin-synthase sulfur-carrier protein]-C-terminal Gly-Gly + ATP + H(+) = [molybdopterin-synthase sulfur-carrier protein]-C-terminal Gly-Gly-AMP + diphosphate [RHEA:43616]
  [molybdopterin-synthase sulfur-carrier protein]-C-terminal Gly-Gly-AMP + S-sulfanyl-L-cysteinyl-[cysteine desulfurase] + AH2 = [molybdopterin-synthase sulfur-carrier protein]-C-terminal-Gly-aminoethanethioate + L-cysteinyl-[cysteine desulfurase] + A + AMP + 2 H(+) [RHEA:48612]
Member: cyclic pyranopterin monophosphate synthase (EC 4.6.1.17); GTP 3',8-cyclase (EC 4.1.99.22). Genes: CEP52_015907 (A0A428S8G0)
  (8S)-3',8-cyclo-7,8-dihydroguanosine 5'-triphosphate = cyclic pyranopterin phosphate + diphosphate [RHEA:49580]
  GTP + AH2 + S-adenosyl-L-methionine = (8S)-3',8-cyclo-7,8-dihydroguanosine 5'-triphosphate + 5'-deoxyadenosine + L-methionine + A + H(+) [RHEA:49576]
Other members. Genes: cnxG (CEP52_000339, A0A428UPV4)
